N-acetylglucosamine degradation II

Organism: Rhodobacter sphaeroides 2.4.1
Source: GCF_000012905Cyc 28.1 (computationally predicted pathway/genome database)

Steps:
1. N-acetyl-D-glucosamine + ATP => N-acetyl-D-glucosamine 6-phosphate + H+ + ADP (EC 2.7.1.59; N-ACETYLGLUCOSAMINE-KINASE-RXN)
   enzyme: N-acetylglucosamine kinase, encoded by RSP_1405
[N-acetylglucosamine degradation I]
2. N-acetyl-D-glucosamine 6-phosphate + H2O => D-glucosamine 6-phosphate + acetate (EC 3.5.1.25; NAG6PDEACET-RXN)
   enzyme: N-acetylglucosamine 6-phosphate deacetylase, encoded by nagA (RSP_1296)
3. α-D-glucosamine 6-phosphate + H2O <=> β-D-fructofuranose 6-phosphate + ammonium (EC 3.5.99.6; GLUCOSAMINE-6-P-DEAMIN-RXN)
   no enzyme is linked to this step in the database

Genes (2): RSP_1405, nagA

Identifier: PWY-6517
Pathway class: N-acetylglucosamine degradation
Sub-pathways: N-acetylglucosamine degradation I
Evidence: computational
